# Fatty acid biosynthesis - Pseudomonas sp. StFLB209
KEGG pathway pses00061
Organism: Pseudomonas sp. StFLB209 (Prokaryotes > Bacteria > other Gammaproteobacteria > Pseudomonas)
Genes are placed on KEGG's reference pathway by orthology. The organism may not use every step.
Class: Metabolism > Lipid metabolism

[Fatty acid biosynthesis, elongation (module M00083, complete in this genome)]
1) Acetyl-[acyl-carrier protein] + Malonyl-[acyl-carrier protein] => Acetoacetyl-[acp]. Acetyl-[acyl-carrier protein] + Malonyl-[acyl-carrier protein] <=> Acetoacetyl-[acp] + CO2 + Acyl-carrier protein (R04355, EC 2.3.1.179, 2.3.1.41). Catalysed by 3-oxoacyl-[acyl-carrier-protein] synthase I: PSCI_2248, PSCI_4905; 3-oxoacyl-[acyl-carrier-protein] synthase II: fabF2 (PSCI_0247), PSCI_2245, PSCI_5591.
2) Acetoacetyl-[acp] <=> (3R)-3-Hydroxybutanoyl-[acyl-carrier protein]. (3R)-3-Hydroxybutanoyl-[acyl-carrier protein] + NADP+ <=> Acetoacetyl-[acp] + NADPH + H+ (R04533, EC 1.1.1.100). Catalysed by 3-oxoacyl-[acyl-carrier protein] reductase: PSCI_2146, fabG (PSCI_1096), fabG (PSCI_2246), fabG (PSCI_2891), fabG (PSCI_4773), PSCI_3350, fabG (PSCI_5593), PSCI_1001, PSCI_0240.
3) (3R)-3-Hydroxybutanoyl-[acyl-carrier protein] <=> But-2-enoyl-[acyl-carrier protein]. (3R)-3-Hydroxybutanoyl-[acyl-carrier protein] <=> But-2-enoyl-[acyl-carrier protein] + H2O (R04428, EC 4.2.1.59). Catalysed by 3-hydroxyacyl-[acyl-carrier protein] dehydratase / trans-2-decenoyl-[acyl-carrier protein] isomerase: PSCI_4904; 3-hydroxyacyl-[acyl-carrier-protein] dehydratase: fabZ (PSCI_3162).
4) But-2-enoyl-[acyl-carrier protein] <=> Butyryl-[acp]. Butyryl-[acp] + NAD+ <=> But-2-enoyl-[acyl-carrier protein] + NADH + H+ (R04429, EC 1.3.1.9). Catalysed by enoyl-[acyl-carrier protein] reductase I: PSCI_3595. Alternatively: Butyryl-[acp] + NADP+ <=> But-2-enoyl-[acyl-carrier protein] + NADPH + H+ (R04430, EC 1.3.1.10). Catalysed by enoyl-[acyl-carrier protein] reductase I: PSCI_3595.
5) Butyryl-[acp] + Malonyl-[acyl-carrier protein] => 3-Oxohexanoyl-[acp]. Butyryl-[acp] + Malonyl-[acyl-carrier protein] <=> 3-Oxohexanoyl-[acp] + CO2 + Acyl-carrier protein (R04952, EC 2.3.1.179, 2.3.1.41). Catalysed by 3-oxoacyl-[acyl-carrier-protein] synthase I: PSCI_2248, PSCI_4905; 3-oxoacyl-[acyl-carrier-protein] synthase II: fabF2, PSCI_2245, PSCI_5591.
6) 3-Oxohexanoyl-[acp] <=> (3R)-3-Hydroxyhexanoyl-[acyl-carrier protein]. (3R)-3-Hydroxyhexanoyl-[acyl-carrier protein] + NADP+ <=> 3-Oxohexanoyl-[acp] + NADPH + H+ (R04953, EC 1.1.1.100). Catalysed by 3-oxoacyl-[acyl-carrier protein] reductase: PSCI_2146, fabG, PSCI_3350, PSCI_1001, PSCI_0240.
7) (3R)-3-Hydroxyhexanoyl-[acyl-carrier protein] <=> trans-Hex-2-enoyl-[acp]. (3R)-3-Hydroxyhexanoyl-[acyl-carrier protein] <=> trans-Hex-2-enoyl-[acp] + H2O (R04954, EC 4.2.1.59). Catalysed by 3-hydroxyacyl-[acyl-carrier protein] dehydratase / trans-2-decenoyl-[acyl-carrier protein] isomerase: PSCI_4904; 3-hydroxyacyl-[acyl-carrier-protein] dehydratase: fabZ.
8) trans-Hex-2-enoyl-[acp] <=> Hexanoyl-[acp]. Hexanoyl-[acp] + NAD+ <=> trans-Hex-2-enoyl-[acp] + NADH + H+ (R04955, EC 1.3.1.9). Catalysed by enoyl-[acyl-carrier protein] reductase I: PSCI_3595. Alternatively: Hexanoyl-[acp] + NADP+ <=> trans-Hex-2-enoyl-[acp] + NADPH + H+ (R04956, EC 1.3.1.10). Catalysed by enoyl-[acyl-carrier protein] reductase I: PSCI_3595.
9) Hexanoyl-[acp] + Malonyl-[acyl-carrier protein] => 3-Oxooctanoyl-[acp]. Hexanoyl-[acp] + Malonyl-[acyl-carrier protein] <=> 3-Oxooctanoyl-[acp] + CO2 + Acyl-carrier protein (R04957, EC 2.3.1.179, 2.3.1.41). Catalysed by 3-oxoacyl-[acyl-carrier-protein] synthase I: PSCI_2248, PSCI_4905; 3-oxoacyl-[acyl-carrier-protein] synthase II: fabF2, PSCI_2245, PSCI_5591.
10) 3-Oxooctanoyl-[acp] <=> (3R)-3-Hydroxyoctanoyl-[acyl-carrier protein]. (3R)-3-Hydroxyoctanoyl-[acyl-carrier protein] + NADP+ <=> 3-Oxooctanoyl-[acp] + NADPH + H+ (R04536, EC 1.1.1.100). Catalysed by 3-oxoacyl-[acyl-carrier protein] reductase: PSCI_2146, fabG, PSCI_3350, PSCI_1001, PSCI_0240.
11) (3R)-3-Hydroxyoctanoyl-[acyl-carrier protein] <=> trans-Oct-2-enoyl-[acp]. (3R)-3-Hydroxyoctanoyl-[acyl-carrier protein] <=> trans-Oct-2-enoyl-[acp] + H2O (R04537, EC 4.2.1.59). Catalysed by 3-hydroxyacyl-[acyl-carrier protein] dehydratase / trans-2-decenoyl-[acyl-carrier protein] isomerase: PSCI_4904; 3-hydroxyacyl-[acyl-carrier-protein] dehydratase: fabZ.
12) trans-Oct-2-enoyl-[acp] <=> Octanoyl-[acp]. Octanoyl-[acp] + NAD+ <=> trans-Oct-2-enoyl-[acp] + NADH + H+ (R04958, EC 1.3.1.9). Catalysed by enoyl-[acyl-carrier protein] reductase I: PSCI_3595. Alternatively: Octanoyl-[acp] + NADP+ <=> trans-Oct-2-enoyl-[acp] + NADPH + H+ (R04959, EC 1.3.1.10). Catalysed by enoyl-[acyl-carrier protein] reductase I: PSCI_3595.
13) Octanoyl-[acp] + Malonyl-[acyl-carrier protein] => 3-Oxodecanoyl-[acp]. Octanoyl-[acp] + Malonyl-[acyl-carrier protein] <=> 3-Oxodecanoyl-[acp] + CO2 + Acyl-carrier protein (R04960, EC 2.3.1.179, 2.3.1.41). Catalysed by 3-oxoacyl-[acyl-carrier-protein] synthase I: PSCI_2248, PSCI_4905; 3-oxoacyl-[acyl-carrier-protein] synthase II: fabF2, PSCI_2245, PSCI_5591.
14) 3-Oxodecanoyl-[acp] <=> (3R)-3-Hydroxydecanoyl-[acyl-carrier protein]. (3R)-3-Hydroxydecanoyl-[acyl-carrier protein] + NADP+ <=> 3-Oxodecanoyl-[acp] + NADPH (R04534, EC 1.1.1.100). Catalysed by 3-oxoacyl-[acyl-carrier protein] reductase: PSCI_2146, fabG, PSCI_3350, PSCI_1001, PSCI_0240.
15) (3R)-3-Hydroxydecanoyl-[acyl-carrier protein] <=> trans-Dec-2-enoyl-[acp]. (3R)-3-Hydroxydecanoyl-[acyl-carrier protein] <=> trans-Dec-2-enoyl-[acp] + H2O (R04535, EC 4.2.1.59). Catalysed by 3-hydroxyacyl-[acyl-carrier protein] dehydratase / trans-2-decenoyl-[acyl-carrier protein] isomerase: PSCI_4904; 3-hydroxyacyl-[acyl-carrier-protein] dehydratase: fabZ.
16) trans-Dec-2-enoyl-[acp] <=> Decanoyl-[acp]. Decanoyl-[acp] + NAD+ <=> trans-Dec-2-enoyl-[acp] + NADH + H+ (R04961, EC 1.3.1.9). Catalysed by enoyl-[acyl-carrier protein] reductase I: PSCI_3595. Alternatively: Decanoyl-[acp] + NADP+ <=> trans-Dec-2-enoyl-[acp] + NADPH + H+ (R04962, EC 1.3.1.10). Catalysed by enoyl-[acyl-carrier protein] reductase I: PSCI_3595.
17) Decanoyl-[acp] + Malonyl-[acyl-carrier protein] => 3-Oxododecanoyl-[acp]. Decanoyl-[acp] + Malonyl-[acyl-carrier protein] <=> 3-Oxododecanoyl-[acp] + CO2 + Acyl-carrier protein (R04963, EC 2.3.1.179, 2.3.1.41). Catalysed by 3-oxoacyl-[acyl-carrier-protein] synthase I: PSCI_2248, PSCI_4905; 3-oxoacyl-[acyl-carrier-protein] synthase II: fabF2, PSCI_2245, PSCI_5591.
18) 3-Oxododecanoyl-[acp] <=> (3R)-3-Hydroxydodecanoyl-[acyl-carrier protein]. (3R)-3-Hydroxydodecanoyl-[acyl-carrier protein] + NADP+ <=> 3-Oxododecanoyl-[acp] + NADPH + H+ (R04964, EC 1.1.1.100). Catalysed by 3-oxoacyl-[acyl-carrier protein] reductase: PSCI_2146, fabG, PSCI_3350, PSCI_1001, PSCI_0240.
19) (3R)-3-Hydroxydodecanoyl-[acyl-carrier protein] <=> trans-Dodec-2-enoyl-[acp]. (3R)-3-Hydroxydodecanoyl-[acyl-carrier protein] <=> trans-Dodec-2-enoyl-[acp] + H2O (R04965, EC 4.2.1.59). Catalysed by 3-hydroxyacyl-[acyl-carrier protein] dehydratase / trans-2-decenoyl-[acyl-carrier protein] isomerase: PSCI_4904; 3-hydroxyacyl-[acyl-carrier-protein] dehydratase: fabZ.
20) trans-Dodec-2-enoyl-[acp] <=> Dodecanoyl-[acyl-carrier protein]. Dodecanoyl-[acyl-carrier protein] + NAD+ <=> trans-Dodec-2-enoyl-[acp] + NADH + H+ (R04724, EC 1.3.1.9). Catalysed by enoyl-[acyl-carrier protein] reductase I: PSCI_3595. Alternatively: Dodecanoyl-[acyl-carrier protein] + NADP+ <=> trans-Dodec-2-enoyl-[acp] + NADPH + H+ (R04725, EC 1.3.1.10). Catalysed by enoyl-[acyl-carrier protein] reductase I: PSCI_3595.
21) Dodecanoyl-[acyl-carrier protein] + Malonyl-[acyl-carrier protein] => 3-Oxotetradecanoyl-[acp]. Dodecanoyl-[acyl-carrier protein] + Malonyl-[acyl-carrier protein] <=> 3-Oxotetradecanoyl-[acp] + CO2 + Acyl-carrier protein (R04726, EC 2.3.1.179, 2.3.1.41). Catalysed by 3-oxoacyl-[acyl-carrier-protein] synthase I: PSCI_2248, PSCI_4905; 3-oxoacyl-[acyl-carrier-protein] synthase II: fabF2, PSCI_2245, PSCI_5591.
22) 3-Oxotetradecanoyl-[acp] <=> (3R)-3-Hydroxytetradecanoyl-[acyl-carrier protein]. (3R)-3-Hydroxytetradecanoyl-[acyl-carrier protein] + NADP+ <=> 3-Oxotetradecanoyl-[acp] + NADPH + H+ (R04566, EC 1.1.1.100). Catalysed by 3-oxoacyl-[acyl-carrier protein] reductase: PSCI_2146, fabG, PSCI_3350, PSCI_1001, PSCI_0240.
23) (3R)-3-Hydroxytetradecanoyl-[acyl-carrier protein] <=> trans-Tetradec-2-enoyl-[acp]. (3R)-3-Hydroxytetradecanoyl-[acyl-carrier protein] <=> trans-Tetradec-2-enoyl-[acp] + H2O (R04568, EC 4.2.1.59). Catalysed by 3-hydroxyacyl-[acyl-carrier protein] dehydratase / trans-2-decenoyl-[acyl-carrier protein] isomerase: PSCI_4904; 3-hydroxyacyl-[acyl-carrier-protein] dehydratase: fabZ.
24) trans-Tetradec-2-enoyl-[acp] <=> Tetradecanoyl-[acp]. Tetradecanoyl-[acp] + NAD+ <=> trans-Tetradec-2-enoyl-[acp] + NADH + H+ (R04966, EC 1.3.1.9). Catalysed by enoyl-[acyl-carrier protein] reductase I: PSCI_3595. Alternatively: Tetradecanoyl-[acp] + NADP+ <=> trans-Tetradec-2-enoyl-[acp] + NADPH + H+ (R04967, EC 1.3.1.10). Catalysed by enoyl-[acyl-carrier protein] reductase I: PSCI_3595.
25) Tetradecanoyl-[acp] + Malonyl-[acyl-carrier protein] => 3-Oxohexadecanoyl-[acp]. Tetradecanoyl-[acp] + Malonyl-[acyl-carrier protein] <=> 3-Oxohexadecanoyl-[acp] + CO2 + Acyl-carrier protein (R04968, EC 2.3.1.179, 2.3.1.41). Catalysed by 3-oxoacyl-[acyl-carrier-protein] synthase I: PSCI_2248, PSCI_4905; 3-oxoacyl-[acyl-carrier-protein] synthase II: fabF2, PSCI_2245, PSCI_5591.
26) 3-Oxohexadecanoyl-[acp] <=> (3R)-3-Hydroxypalmitoyl-[acyl-carrier protein]. (3R)-3-Hydroxypalmitoyl-[acyl-carrier protein] + NADP+ <=> 3-Oxohexadecanoyl-[acp] + NADPH + H+ (R04543, EC 1.1.1.100). Catalysed by 3-oxoacyl-[acyl-carrier protein] reductase: PSCI_2146, fabG, PSCI_3350, PSCI_1001, PSCI_0240.
27) (3R)-3-Hydroxypalmitoyl-[acyl-carrier protein] <=> trans-Hexadec-2-enoyl-[acp]. (3R)-3-Hydroxypalmitoyl-[acyl-carrier protein] <=> trans-Hexadec-2-enoyl-[acp] + H2O (R04544, EC 4.2.1.59). Catalysed by 3-hydroxyacyl-[acyl-carrier protein] dehydratase / trans-2-decenoyl-[acyl-carrier protein] isomerase: PSCI_4904; 3-hydroxyacyl-[acyl-carrier-protein] dehydratase: fabZ.
28) trans-Hexadec-2-enoyl-[acp] <=> Hexadecanoyl-[acp]. Hexadecanoyl-[acp] + NAD+ <=> trans-Hexadec-2-enoyl-[acp] + NADH + H+ (R04969, EC 1.3.1.9). Catalysed by enoyl-[acyl-carrier protein] reductase I: PSCI_3595. Alternatively: Hexadecanoyl-[acp] + NADP+ <=> trans-Hexadec-2-enoyl-[acp] + NADPH + H+ (R04970, EC 1.3.1.10). Catalysed by enoyl-[acyl-carrier protein] reductase I: PSCI_3595.

[Fatty acid biosynthesis, initiation (module M00082, complete in this genome)]
1) Acetyl-CoA <=> Malonyl-CoA. ATP + Acetyl-CoA + HCO3- <=> ADP + Orthophosphate + Malonyl-CoA (R00742, EC 6.4.1.2). Catalysed by acetyl-CoA carboxylase, biotin carboxylase subunit: PSCI_2428, accC2 (PSCI_4977); acetyl-CoA carboxylase carboxyl transferase subunit alpha: PSCI_3167; acetyl-CoA carboxylase carboxyl transferase subunit beta: PSCI_5577; acetyl-CoA carboxylase biotin carboxyl carrier protein: PSCI_2429, PSCI_4976, PSCI_4978; acetyl-CoA/propionyl-CoA/long-chain acyl-CoA carboxylase, biotin carboxylase, biotin carboxyl carrier protein: PSCI_2274.
2) Malonyl-CoA => Malonyl-[acyl-carrier protein]. Malonyl-CoA + Acyl-carrier protein <=> CoA + Malonyl-[acyl-carrier protein] (R01626, EC 2.3.1.39). Catalysed by [acyl-carrier-protein] S-malonyltransferase: fabD (PSCI_5594).
3) From the substrate of step 1: Acetyl-CoA => Acetyl-[acyl-carrier protein]. Reaction R01624. No gene is listed for this step.
4) Acetyl-[acyl-carrier protein] + Malonyl-[acyl-carrier protein] => Acetoacetyl-[acp]. Reaction R04355 (PSCI_2248, PSCI_4905, fabF2, PSCI_2245, PSCI_5591), as in step 1 of module M00083.
  Alternative to steps 3-4: Acetyl-CoA + Malonyl-[acyl-carrier protein] => Acetoacetyl-[acp]. Acetyl-CoA + Malonyl-[acyl-carrier protein] <=> Acetoacetyl-[acp] + CoA + CO2 (R10707, EC 2.3.1.180). Catalysed by 3-oxoacyl-[acyl-carrier-protein] synthase III: PSCI_3464.

[Further reactions]
  Hexadecanoic acid => Palmitoyl-CoA. ATP + Hexadecanoic acid + CoA <=> AMP + Palmitoyl-CoA + Diphosphate (R01280, EC 6.2.1.3). Catalysed by long-chain-fatty-acid---CoA ligase: PSCI_3095.
  Acyl-[acyl-carrier protein] + Malonyl-[acyl-carrier protein] => 3-Oxoacyl-[acyl-carrier protein]. Acyl-[acyl-carrier protein] + Malonyl-[acyl-carrier protein] <=> 3-Oxoacyl-[acyl-carrier protein] + CO2 + Acyl-carrier protein (R02768, EC 2.3.1.179, 2.3.1.41). Catalysed by 3-oxoacyl-[acyl-carrier-protein] synthase I: PSCI_2248, PSCI_4905; 3-oxoacyl-[acyl-carrier-protein] synthase II: fabF2, PSCI_2245, PSCI_5591.
  3-Oxoacyl-[acyl-carrier protein] <=> (3R)-3-Hydroxyacyl-[acyl-carrier protein]. (3R)-3-Hydroxyacyl-[acyl-carrier protein] + NADP+ <=> 3-Oxoacyl-[acyl-carrier protein] + NADPH + H+ (R02767, EC 1.1.1.100). Catalysed by 3-oxoacyl-[acyl-carrier protein] reductase: PSCI_2146, fabG, PSCI_3350, PSCI_1001, PSCI_0240.
  (3R)-3-Hydroxyacyl-[acyl-carrier protein] <=> trans-2,3-Dehydroacyl-[acyl-carrier protein]. (3R)-3-Hydroxyacyl-[acyl-carrier protein] <=> trans-2,3-Dehydroacyl-[acyl-carrier protein] + H2O (R10208, EC 4.2.1.59). Catalysed by 3-hydroxyacyl-[acyl-carrier protein] dehydratase / trans-2-decenoyl-[acyl-carrier protein] isomerase: PSCI_4904; 3-hydroxyacyl-[acyl-carrier-protein] dehydratase: fabZ.
  trans-2,3-Dehydroacyl-[acyl-carrier protein] <=> Acyl-[acyl-carrier protein]. Acyl-[acyl-carrier protein] + NAD+ <=> trans-2,3-Dehydroacyl-[acyl-carrier protein] + NADH + H+ (R01403, EC 1.3.1.9). Catalysed by enoyl-[acyl-carrier protein] reductase I: PSCI_3595.
  trans-2,3-Dehydroacyl-[acyl-carrier protein] <=> Acyl-[acyl-carrier protein]. Acyl-[acyl-carrier protein] + NADP+ <=> trans-2,3-Dehydroacyl-[acyl-carrier protein] + NADPH + H+ (R01404, EC 1.3.1.10). Catalysed by enoyl-[acyl-carrier protein] reductase I: PSCI_3595.
  Hexadecanoyl-[acp] + Malonyl-[acyl-carrier protein] => 3-Oxostearoyl-[acp]. Hexadecanoyl-[acp] + Malonyl-[acyl-carrier protein] <=> 3-Oxostearoyl-[acp] + Acyl-carrier protein + CO2 (R07762, EC 2.3.1.179, 2.3.1.41). Catalysed by 3-oxoacyl-[acyl-carrier-protein] synthase I: PSCI_2248, PSCI_4905; 3-oxoacyl-[acyl-carrier-protein] synthase II: fabF2, PSCI_2245, PSCI_5591.
  3-Oxostearoyl-[acp] <=> (3R)-3-Hydroxyoctadecanoyl-[acyl-carrier protein]. 3-Oxostearoyl-[acp] + NADPH + H+ <=> (3R)-3-Hydroxyoctadecanoyl-[acyl-carrier protein] + NADP+ (R07763, EC 1.1.1.100). Catalysed by 3-oxoacyl-[acyl-carrier protein] reductase: PSCI_2146, fabG, PSCI_3350, PSCI_1001, PSCI_0240.
  (3R)-3-Hydroxyoctadecanoyl-[acyl-carrier protein] <=> (2E)-Octadecenoyl-[acp]. (3R)-3-Hydroxyoctadecanoyl-[acyl-carrier protein] <=> (2E)-Octadecenoyl-[acp] + H2O (R07764, EC 2.3.1.-, 4.2.1.-). Catalysed by 3-hydroxyacyl-[acyl-carrier-protein] dehydratase: fabZ.
  (2E)-Octadecenoyl-[acp] <=> Octadecanoyl-[acyl-carrier protein]. (2E)-Octadecenoyl-[acp] + NADH + H+ <=> Octadecanoyl-[acyl-carrier protein] + NAD+ (R07765, EC 1.3.1.9). Catalysed by enoyl-[acyl-carrier protein] reductase I: PSCI_3595.
  trans-Dec-2-enoyl-[acp] <=> cis-Dec-3-enoyl-[acp] (R07639, EC 5.3.3.14). Catalysed by 3-hydroxyacyl-[acyl-carrier protein] dehydratase / trans-2-decenoyl-[acyl-carrier protein] isomerase: PSCI_4904.
  Long-chain fatty acid => Long-chain acyl-CoA. ATP + Long-chain fatty acid + CoA <=> AMP + Diphosphate + Long-chain acyl-CoA (R00390, EC 6.2.1.3). Catalysed by long-chain-fatty-acid---CoA ligase: PSCI_3095.

[Other genes on the map]
  PSCI_2261: acyl carrier protein [K02078]
  PSCI_2262: acyl carrier protein [K02078]
  acpP (PSCI_4177): acyl carrier protein [K02078]
  acpP (PSCI_5592): acyl carrier protein [K02078]

[Modules complete in this genome]
  beta-Oxidation, acyl-CoA synthesis (M00086)
  Fatty acid biosynthesis, initiation (M00082)
  Fatty acid biosynthesis, elongation (M00083)
